Organism: Solanum tuberosum
Source: MapMan bin assignment (Mercator4 v7, UniTato)

Genes assigned to this bin (7):
Soltu.DM.07G028020, Soltu.DM.09G009300, Soltu.DM.03G036230, Soltu.DM.09G020820, Soltu.DM.06G010370, Soltu.DM.10G019260, Soltu.DM.01G036410

MapMan bin: Vesicle trafficking > vesicle tethering > RAB-GTPase membrane association > RAB-GDI displacement factor (GDF) activities > B-G-class Rab-GDF protein
Identifier: 22.7.4.3.2
Parent bin: Vesicle trafficking > vesicle tethering > RAB-GTPase membrane association > RAB-GDI displacement factor (GDF) activities
